1795827.3 (emmamglass/ProbioticsAndWomensHealth): Riboflavin metabolism
Organism: Eikenella longinqua
10 reactions and 9 genes.
The model file names no subsystems; reactions are grouped by the subsystem or pathway that their identifiers have in BiGG, VMH, KEGG or MetaCyc, so a group may be only a fragment of its pathway.
The model names genes by KEGG entries, such as eex:EZJ17_05040. These are probably homologs, not this organism's own genes.

1. GTP 7,8-8,9-dihydrolase (diphosphate-forming) (rxn32287_c), EC 3.5.4.25
   GTP + 3 H2O → 2,5-Diamino-6-(5'-phosphoribosylamino)-4-pyrimidineone + PPi + Formate + 3 H+  (cytosol)
   Genes: eex:EZJ17_05040 or ecor:SAMEA4412678_1611 or arn:CGK93_10245

2. 2,5-Diamino-6-hydroxy-4-(5-phosphoribosylamino)-pyrimidine 2-aminohydrolase (rxn32932_c), EC 3.5.4.26
   H2O + H+ + 2,5-Diamino-6-(5'-phosphoribosylamino)-4-pyrimidineone → 5-Amino-6--5-phosphoribosylaminouracil + NH3  (cytosol)
   Genes: ecor:SAMEA4412678_2062

3. 5-Amino-6-(5-Phosphoribitylamino)Uracil:Nadp+ 1'-Oxidoreductase (rxn33143_c), EC 1.1.1.193
   5-Amino-6--5-phosphoribitylaminouracil + NADP ⇌ NADPH + H+ + 5-Amino-6--5-phosphoribosylaminouracil  (cytosol)
   Genes: ecor:SAMEA4412678_2062

4. 3,4-Dihydroxy-2-butanone 4-phosphate synthase (rxn32814_c), EC 4.1.99.12
   D-Ribulose5-phosphate → Formate + H+ + 3-4-dihydroxy-2-butanone4-phosphate  (cytosol)
   Genes: ecor:SAMEA4412678_1611

5. 5-amino-6-(D-ribitylamino)uracil butanedionetransferase (rxn32021_c), EC 2.5.1.78
   3-4-dihydroxy-2-butanone4-phosphate + 4--1-D-Ribitylamino-5-aminouracil → 2 H2O + Phosphate + H+ + 6-7-Dimethyl-8--1-D-ribityllumazine  (cytosol)
   Genes: eex:EZJ17_04120

6. 6,7-Dimethyl-8-(1-D-ribityl)lumazine:6,7-dimethyl-8-(1-D-ribityl) (rxn32591_c), EC 2.5.1.9
   2 6-7-Dimethyl-8--1-D-ribityllumazine + H+ → 4--1-D-Ribitylamino-5-aminouracil + Riboflavin  (cytosol)
   Genes: eex:EZJ17_00345

7. ATP:riboflavin 5'-phosphotransferase (rxn32424_c), EC 2.7.1.26
   Riboflavin + ATP ⇌ FMN + ADP  (cytosol)
   Genes: ecor:SAMEA4412678_1282 or sbr:SY1_23010

8. ATP:FMN adenylyltransferase (rxn33129_c), EC 2.7.7.2
   ATP + FMN → FAD + PPi  (cytosol)
   Genes: ecor:SAMEA4412678_1282 or sbr:SY1_23010

9. Fmn Hydrolase (rxn38689_c), EC 3.1.3.-, 3.1.3.102, 3.1.3.2
   H2O + FMN → Phosphate + H+ + Riboflavin  (cytosol)
   Genes: erm:EYR00_04730

10. 5-amino-6-(5-phosphoribitylamino)uracil phosphatase (rxn31834_c), EC 3.1.3.-, 3.1.3.104
   H2O + 5-Amino-6--5-phosphoribitylaminouracil → Phosphate + 4--1-D-Ribitylamino-5-aminouracil  (cytosol)
   Genes: erm:EYR00_04730

Genes: eex:EZJ17_05040, ecor:SAMEA4412678_1611, arn:CGK93_10245, ecor:SAMEA4412678_1282, sbr:SY1_23010, eex:EZJ17_00345, eex:EZJ17_04120, ecor:SAMEA4412678_2062, erm:EYR00_04730